Organism: Mus musculus
Source: Rat Genome Database disease ontology annotations
Evidence codes: ISO sequence orthology

Genes annotated directly (2):
- Slc4a4 (solute carrier family 4 (anion exchanger), member 4): ISO from ClinVar PMID:18658147
- Slc44a4 (solute carrier family 44, member 4): ISO from ClinVar PMID:25741868

Disease: autosomal recessive proximal renal tubular acidosis
A renal tubular transport disease characterized by an isolated defect in the proximal tubule leading to the decreased reabsorption of bicarbonate and consequentially to urinary bicarbonate wastage.
Identifier: DOID:0061167
Parent terms: is a autosomal recessive disease; is a proximal renal tubular acidosis
